Lysine biosynthesis in Aeromonas bestiarum
Subsystem of Aeromonas_bestiarum_S9_bc9_testmultiplegenomes (TheMEMOLab/SalmonMicrobialGenomeAtlas_SMGA), a genome-scale metabolic model of Aeromonas bestiarum. It holds 12 reactions and 10 genes.
The model file names no subsystems; reactions are grouped by the subsystem or pathway that their identifiers have in BiGG, VMH, KEGG or MetaCyc, so a group may be only a fragment of its pathway.

1. R04336 (R_rxn03012), EC 3.5.99.-
   l2a6o → H2O + H+ + 2,3,4,5-Tetrahydrodipicolinate  (cytosol)
   Genes: unknown gene

2. 2 3 4 5 Tetrahydrodipicolinate NADP plus oxidoreductase (R_rxn02929), EC 1.3.1.26
   NADP+ + 2,3,4,5-Tetrahydrodipicolinate ⇌ H+ + NADPH + 2,3-Dihydrodipicolinate  (cytosol)
   Genes: Aeromonas_bestiarum_S9_bc9__testmultiplegenomes.RAST.CDS.814

3. 2 3 4 5 tetrahydrodipicolinate NAD plus 4 oxidoreductase (R_rxn39451), EC 1.17.1.8
   H2O + NAD+ + 2,3,4,5-Tetrahydrodipicolinate ⇌ H+ + NADH + 2,3-Dihydrodipicolinate  (cytosol)
   Genes: Aeromonas_bestiarum_S9_bc9__testmultiplegenomes.RAST.CDS.814

4. 2 3 4 5 tetrahydrodipicolinate NADP plus 4 oxidoreductase (R_rxn39452)
   H2O + NADP+ + 2,3,4,5-Tetrahydrodipicolinate ⇌ H+ + NADPH + 2,3-Dihydrodipicolinate  (cytosol)
   Genes: Aeromonas_bestiarum_S9_bc9__testmultiplegenomes.RAST.CDS.814

5. L aspartate 4 semialdehyde hydro lyase adding pyruvate and cyclizing 2S 4S 4 hydroxy 2 3 4 5 tetrahydrodipicolinate forming (R_rxn40037), EC 4.3.3.7
   Pyruvate + L-Aspartate 4-semialdehyde ⇌ H2O + H+ + 2,3-Dihydrodipicolinate  (cytosol)
   Genes: Aeromonas_bestiarum_S9_bc9__testmultiplegenomes.RAST.CDS.4196 or Aeromonas_bestiarum_S9_bc9__testmultiplegenomes.RAST.CDS.2770

6. Succinyl CoA 2 3 4 5 tetrahydropyridine 2 6 dicarboxylate N succinyltransferase (R_rxn03031), EC 2.3.1.117
   H2O + Succinyl-CoA + 2,3,4,5-Tetrahydrodipicolinate → CoA + N-Succinyl-2-L-amino-6-oxoheptanedioate  (cytosol)
   Genes: Aeromonas_bestiarum_S9_bc9__testmultiplegenomes.RAST.CDS.4572 or Aeromonas_bestiarum_S9_bc9__testmultiplegenomes.RAST.CDS.2451

7. N Succinyl L 2 6 diaminoheptanedioate 2 oxoglutarate amino transferase (R_rxn03087), EC 2.6.1.17
   L-Glutamate + N-Succinyl-2-L-amino-6-oxoheptanedioate → 2-Oxoglutarate + N-Succinyl-LL-2,6-diaminoheptanedioate  (cytosol)
   Genes: unknown gene

8. N Succinyl LL 2 6 diaminoheptanedioate amidohydrolase (R_rxn01973), EC 3.5.1.18
   H2O + N-Succinyl-LL-2,6-diaminoheptanedioate ⇌ Succinate + LL-2,6-Diaminoheptanedioate  (cytosol)
   Genes: Aeromonas_bestiarum_S9_bc9__testmultiplegenomes.RAST.CDS.2080

9. LL 2 6 Diaminoheptanedioate 2 epimerase (R_rxn01974), EC 5.1.1.7
   LL-2,6-Diaminoheptanedioate ⇌ 26dap_M  (cytosol)
   Genes: Aeromonas_bestiarum_S9_bc9__testmultiplegenomes.RAST.CDS.3225

10. meso 2 6 diaminoheptanedioate carboxy lyase L lysine forming (R_rxn00313), EC 4.1.1.20
   H+ + 26dap_M → CO2 + L-Lysine  (cytosol)
   Genes: Aeromonas_bestiarum_S9_bc9__testmultiplegenomes.RAST.CDS.3226

11. UDP N acetylmuramoyl L alanyl D glutamate L meso 2 6 diaminoheptanedioate gamma ligase ADP forming (R_rxn02011), EC 6.3.2.13
   ATP + 26dap_M + UDP-N-acetylmuramoyl-L-alanyl-D-glutamate → H+ + ADP + Phosphate + UDP-N-acetylmuramoyl-L-alanyl-D-gamma-glutamyl-meso-2,6-diaminopimelate  (cytosol)
   Genes: Aeromonas_bestiarum_S9_bc9__testmultiplegenomes.RAST.CDS.4104

12. UDP N acetylmuramoyl L alanyl D glutamyl meso 2 6 diaminoheptanedioate D alanyl D alanine ligaseADP forming (R_rxn03164), EC 6.3.2.10, 6.3.2.15
   ATP + D-Alanyl-D-alanine + UDP-N-acetylmuramoyl-L-alanyl-D-gamma-glutamyl-meso-2,6-diaminopimelate → H+ + ADP + Phosphate + UDP-N-acetylmuramoyl-L-alanyl-D-glutamyl-meso-2,6-diaminopimeloyl-D-alanyl-D-alanine  (cytosol)
   Genes: Aeromonas_bestiarum_S9_bc9__testmultiplegenomes.RAST.CDS.4105